Organism: Marivivens niveibacter. Proteins placed by automatic annotation (unreviewed entries).

Sub-pathway: D-alanine from L-alanine
Step 1 of 1: alanine racemase (EC 5.1.1.1). Genes: BVC71_12065 (A0A251WWK9)
  L-alanine = D-alanine [RHEA:20249]

Pathway: D-alanine biosynthesis (amino-acid biosynthesis) in Marivivens niveibacter.
